Pantothenate and CoA biosynthesis - Dickeya zeae
KEGG pathway dzc00770
Organism: Dickeya zeae (Prokaryotes > Bacteria > Enterobacteria > Dickeya)
Projected from a reference pathway through KEGG orthologs, so not all of it need apply to this organism.
Only part of this genome's gene assignments is listed here.
Class: Metabolism > Metabolism of cofactors and vitamins

[Pantothenate biosynthesis, valine/L-aspartate => pantothenate (module M00119, complete in this genome)]
(1) L-Valine <=> 3-Methyl-2-oxobutanoic acid. L-Valine + 2-Oxoglutarate <=> 3-Methyl-2-oxobutanoic acid + L-Glutamate (R01214, EC 2.6.1.42). Catalysed by branched-chain amino acid aminotransferase: W909_19090.
(2) 3-Methyl-2-oxobutanoic acid => 2-Dehydropantoate. 5,10-Methylenetetrahydrofolate + 3-Methyl-2-oxobutanoic acid + H2O <=> Tetrahydrofolate + 2-Dehydropantoate (R01226, EC 2.1.2.11). Catalysed by 3-methyl-2-oxobutanoate hydroxymethyltransferase: panB (W909_05090).
(3) 2-Dehydropantoate <=> (R)-Pantoate. Reaction R02472.
(4) New starting compound: L-Aspartate => beta-Alanine. Reaction R00489.
(5) (R)-Pantoate + beta-Alanine => Pantothenate. ATP + (R)-Pantoate + beta-Alanine <=> AMP + Diphosphate + Pantothenate (R02473, EC 6.3.2.1). Catalysed by pantoate--beta-alanine ligase: panC (W909_05085).

[Coenzyme A biosynthesis, pantothenate => CoA (module M00120, complete in this genome)]
(1) Pantothenate => D-4'-Phosphopantothenate. Reaction R03018.
(2) D-4'-Phosphopantothenate => (R)-4'-Phosphopantothenoyl-L-cysteine. CTP + D-4'-Phosphopantothenate + L-Cysteine <=> CMP + Diphosphate + (R)-4'-Phosphopantothenoyl-L-cysteine (R04231, EC 6.3.2.5). Catalysed by phosphopantothenoylcysteine decarboxylase / phosphopantothenate---cysteine ligase: W909_00700.
(3) (R)-4'-Phosphopantothenoyl-L-cysteine => Pantetheine 4'-phosphate. (R)-4'-Phosphopantothenoyl-L-cysteine <=> Pantetheine 4'-phosphate + CO2 (R03269, EC 4.1.1.36). Catalysed by phosphopantothenoylcysteine decarboxylase / phosphopantothenate---cysteine ligase: W909_00700.
(4) Pantetheine 4'-phosphate <=> Dephospho-CoA. ATP + Pantetheine 4'-phosphate <=> Diphosphate + Dephospho-CoA (R03035, EC 2.7.7.3). Catalysed by pantetheine-phosphate adenylyltransferase: coaD (W909_00735).
(5) Dephospho-CoA => CoA. Reaction R00130.

[Further reactions]
Pantetheine 4'-phosphate <=> Dephospho-CoA. Dephospho-CoA + H2O <=> Pantetheine 4'-phosphate + AMP (R03036, EC 3.6.1.9). Catalysed by nucleoside triphosphate diphosphatase: mazG (W909_15975).
CoA + Apo-[acyl-carrier protein] => Acyl-carrier protein + Adenosine 3',5'-bisphosphate. CoA + Apo-[acyl-carrier protein] <=> Adenosine 3',5'-bisphosphate + Acyl-carrier protein (R01625, EC 2.7.8.7). Catalysed by holo-[acyl-carrier protein] synthase: acpS (W909_14960).
Pyruvate => (S)-2-Acetolactate. (S)-2-Acetolactate + CO2 <=> 2 Pyruvate (R00226, EC 2.2.1.6). Catalysed by acetolactate synthase I/II/III large subunit: W909_03255, W909_17010, W909_17075, W909_19100; acetolactate synthase I/III small subunit: ilvH (W909_17005), W909_17080; acetolactate synthase II small subunit: W909_19095.
(S)-2-Acetolactate => (R)-2,3-Dihydroxy-3-methylbutanoate. (R)-2,3-Dihydroxy-3-methylbutanoate + NADP+ <=> (S)-2-Acetolactate + NADPH + H+ (R04439, EC 1.1.1.86). Catalysed by ketol-acid reductoisomerase: W909_19060.
(R)-2,3-Dihydroxy-3-methylbutanoate => 3-Methyl-2-oxobutanoic acid. (R)-2,3-Dihydroxy-3-methylbutanoate <=> 3-Methyl-2-oxobutanoic acid + H2O (R04441, EC 4.2.1.9). Catalysed by dihydroxy-acid dehydratase: W909_19085.

[Modules complete in this genome]
Valine/isoleucine biosynthesis, pyruvate => valine / 2-oxobutanoate => isoleucine (M00019)
Pantothenate biosynthesis, valine/L-aspartate => pantothenate (M00119)
Coenzyme A biosynthesis, pantothenate => CoA (M00120)
